One subsystem of ecModel (Yeast-Species-GEMs, ec_Eremothecium_sinecaudum_GEM), a genome-scale metabolic model of Eremothecium sinecaudum: 226 reactions and 20 genes (part 1 of 2).

- 1D-myo-inositol 1-phosphate + H2O => myo-inositol + phosphate in the cytoplasm. myo-inositol 1-phosphatase (EC 3.1.3.25), encoded by INM1.
- 1-phosphatidyl-1D-myo-inositol (1-16:0, 2-16:1) + ATP => H+ + ADP + 1-phosphatidyl-1D-myo-inositol 4-phosphate (1-16:0, 2-16:1) in the vacuolar membrane. phosphatidylinositol 4-kinase (1-16:0, 2-16:1), vacuolar membrane (EC 2.7.1.67), encoded by LSB6.
- ATP + 1-phosphatidyl-1D-myo-inositol (1-16:1, 2-16:1) => H+ + ADP + 1-phosphatidyl-1D-myo-inositol 4-phosphate (1-16:1, 2-16:1) in the vacuolar membrane. phosphatidylinositol 4-kinase (1-16:1, 2-16:1), vacuolar membrane (EC 2.7.1.67), encoded by LSB6.
- ATP + 1-phosphatidyl-1D-myo-inositol (1-18:0, 2-16:1) => H+ + ADP + 1-phosphatidyl-1D-myo-inositol 4-phosphate (1-18:0, 2-16:1) in the vacuolar membrane. phosphatidylinositol 4-kinase (1-18:0, 2-16:1), vacuolar membrane (EC 2.7.1.67), encoded by LSB6.
- ATP + 1-phosphatidyl-1D-myo-inositol (1-18:1, 2-16:1) => H+ + ADP + 1-phosphatidyl-1D-myo-inositol 4-phosphate (1-18:1, 2-16:1) in the vacuolar membrane. phosphatidylinositol 4-kinase (1-18:1, 2-16:1), vacuolar membrane (EC 2.7.1.67), encoded by LSB6.
- ATP + 1-phosphatidyl-1D-myo-inositol (1-16:0, 2-18:1) => H+ + ADP + 1-phosphatidyl-1D-myo-inositol 4-phosphate (1-16:0, 2-18:1) in the vacuolar membrane. phosphatidylinositol 4-kinase (1-16:0, 2-18:1), vacuolar membrane (EC 2.7.1.67), encoded by LSB6.
- ATP + 1-phosphatidyl-1D-myo-inositol (1-16:1, 2-18:1) => H+ + ADP + 1-phosphatidyl-1D-myo-inositol 4-phosphate (1-16:1, 2-18:1) in the vacuolar membrane. phosphatidylinositol 4-kinase (1-16:1, 2-18:1), vacuolar membrane (EC 2.7.1.67), encoded by LSB6.
- ATP + 1-phosphatidyl-1D-myo-inositol (1-18:0, 2-18:1) => H+ + ADP + 1-phosphatidyl-1D-myo-inositol 4-phosphate (1-18:0, 2-18:1) in the vacuolar membrane. phosphatidylinositol 4-kinase (1-18:0, 2-18:1), vacuolar membrane (EC 2.7.1.67), encoded by LSB6.
- ATP + 1-phosphatidyl-1D-myo-inositol (1-18:1, 2-18:1) => H+ + ADP + 1-phosphatidyl-1D-myo-inositol 4-phosphate (1-18:1, 2-18:1) in the vacuolar membrane. phosphatidylinositol 4-kinase (1-18:1, 2-18:1), vacuolar membrane (EC 2.7.1.67), encoded by LSB6.
- ATP + 1-phosphatidyl-1D-myo-inositol (1-16:0, 2-16:1) => ADP + H+ + 1-phosphatidyl-1D-myo-inositol 4-phosphate (1-16:0, 2-16:1) in the nucleus. phosphatidylinositol 4-kinase (1-16:0, 2-16:1), nucleus (EC 2.7.1.67), encoded by PIK1.
- ATP + 1-phosphatidyl-1D-myo-inositol 4-phosphate (1-16:0, 2-16:1) => ADP + H+ + 1-phosphatidyl-1D-myo-inositol 4,5-bisphosphate (1-16:0, 2-16:1) in the nucleus. PI 4-P 5-kinase (1-16:0, 2-16:1), nucleus (EC 2.7.1.68), encoded by MSS4.
- H2O [nucleus] + 1-phosphatidyl-1D-myo-inositol 4,5-bisphosphate (1-16:0, 2-16:1) [nucleus] + 3.2023e-07 prot_A0A0X8HRL3 [cytoplasm] => 1D-myo-inositol 1,4,5-trisphosphate [nucleus] + H+ [nucleus] + diglyceride (1-16:0, 2-16:1) [nucleus]. PI 4,5-P2 phospholipase C (1-16:0, 2-16:1), nucleus (No1), encoded by PLC1.
- ATP + 1-phosphatidyl-1D-myo-inositol (1-16:1, 2-16:1) => ADP + H+ + 1-phosphatidyl-1D-myo-inositol 4-phosphate (1-16:1, 2-16:1) in the nucleus. phosphatidylinositol 4-kinase (1-16:1, 2-16:1), nucleus (EC 2.7.1.67), encoded by PIK1.
- ATP + 1-phosphatidyl-1D-myo-inositol 4-phosphate (1-16:1, 2-16:1) => ADP + H+ + 1-phosphatidyl-1D-myo-inositol 4,5-bisphosphate (1-16:1, 2-16:1) in the nucleus. PI 4-P 5-kinase (1-16:1, 2-16:1), nucleus (EC 2.7.1.68), encoded by MSS4.
- H2O [nucleus] + 1-phosphatidyl-1D-myo-inositol 4,5-bisphosphate (1-16:1, 2-16:1) [nucleus] + 3.2023e-07 prot_A0A0X8HRL3 [cytoplasm] => 1D-myo-inositol 1,4,5-trisphosphate [nucleus] + H+ [nucleus] + diglyceride (1-16:1, 2-16:1) [nucleus]. PI 4,5-P2 phospholipase C (1-16:1, 2-16:1), nucleus (No1), encoded by PLC1.
- ATP + 1-phosphatidyl-1D-myo-inositol (1-18:0, 2-16:1) => ADP + H+ + 1-phosphatidyl-1D-myo-inositol 4-phosphate (1-18:0, 2-16:1) in the nucleus. phosphatidylinositol 4-kinase (1-18:0, 2-16:1), nucleus (EC 2.7.1.67), encoded by PIK1.
- ATP + 1-phosphatidyl-1D-myo-inositol 4-phosphate (1-18:0, 2-16:1) => ADP + H+ + 1-phosphatidyl-1D-myo-inositol 4,5-bisphosphate (1-18:0, 2-16:1) in the nucleus. PI 4-P 5-kinase (1-18:0, 2-16:1), nucleus (EC 2.7.1.68), encoded by MSS4.
- H2O [nucleus] + 1-phosphatidyl-1D-myo-inositol 4,5-bisphosphate (1-18:0, 2-16:1) [nucleus] + 3.2023e-07 prot_A0A0X8HRL3 [cytoplasm] => 1D-myo-inositol 1,4,5-trisphosphate [nucleus] + H+ [nucleus] + diglyceride (1-18:0, 2-16:1) [nucleus]. PI 4,5-P2 phospholipase C (1-18:0, 2-16:1), nucleus (No1), encoded by PLC1.
- ATP + 1-phosphatidyl-1D-myo-inositol (1-18:1, 2-16:1) => ADP + H+ + 1-phosphatidyl-1D-myo-inositol 4-phosphate (1-18:1, 2-16:1) in the nucleus. phosphatidylinositol 4-kinase (1-18:1, 2-16:1), nucleus (EC 2.7.1.67), encoded by PIK1.
- ATP + 1-phosphatidyl-1D-myo-inositol 4-phosphate (1-18:1, 2-16:1) => ADP + H+ + 1-phosphatidyl-1D-myo-inositol 4,5-bisphosphate (1-18:1, 2-16:1) in the nucleus. PI 4-P 5-kinase (1-18:1, 2-16:1), nucleus (EC 2.7.1.68), encoded by MSS4.
- H2O [nucleus] + 1-phosphatidyl-1D-myo-inositol 4,5-bisphosphate (1-18:1, 2-16:1) [nucleus] + 3.2023e-07 prot_A0A0X8HRL3 [cytoplasm] => 1D-myo-inositol 1,4,5-trisphosphate [nucleus] + H+ [nucleus] + diglyceride (1-18:1, 2-16:1) [nucleus]. PI 4,5-P2 phospholipase C (1-18:1, 2-16:1), nucleus (No1), encoded by PLC1.
- ATP + 1-phosphatidyl-1D-myo-inositol (1-16:0, 2-18:1) => ADP + H+ + 1-phosphatidyl-1D-myo-inositol 4-phosphate (1-16:0, 2-18:1) in the nucleus. phosphatidylinositol 4-kinase (1-16:0, 2-18:1), nucleus (EC 2.7.1.67), encoded by PIK1.
- ATP + 1-phosphatidyl-1D-myo-inositol 4-phosphate (1-16:0, 2-18:1) => ADP + H+ + 1-phosphatidyl-1D-myo-inositol 4,5-bisphosphate (1-16:0, 2-18:1) in the nucleus. PI 4-P 5-kinase (1-16:0, 2-18:1), nucleus (EC 2.7.1.68), encoded by MSS4.
- H2O [nucleus] + 1-phosphatidyl-1D-myo-inositol 4,5-bisphosphate (1-16:0, 2-18:1) [nucleus] + 3.2023e-07 prot_A0A0X8HRL3 [cytoplasm] => 1D-myo-inositol 1,4,5-trisphosphate [nucleus] + H+ [nucleus] + diglyceride (1-16:0, 2-18:1) [nucleus]. PI 4,5-P2 phospholipase C (1-16:0, 2-18:1), nucleus (No1), encoded by PLC1.
- ATP + 1-phosphatidyl-1D-myo-inositol (1-16:1, 2-18:1) => ADP + H+ + 1-phosphatidyl-1D-myo-inositol 4-phosphate (1-16:1, 2-18:1) in the nucleus. phosphatidylinositol 4-kinase (1-16:1, 2-18:1), nucleus (EC 2.7.1.67), encoded by PIK1.
- ATP + 1-phosphatidyl-1D-myo-inositol 4-phosphate (1-16:1, 2-18:1) => ADP + H+ + 1-phosphatidyl-1D-myo-inositol 4,5-bisphosphate (1-16:1, 2-18:1) in the nucleus. PI 4-P 5-kinase (1-16:1, 2-18:1), nucleus (EC 2.7.1.68), encoded by MSS4.
- H2O [nucleus] + 1-phosphatidyl-1D-myo-inositol 4,5-bisphosphate (1-16:1, 2-18:1) [nucleus] + 3.2023e-07 prot_A0A0X8HRL3 [cytoplasm] => 1D-myo-inositol 1,4,5-trisphosphate [nucleus] + H+ [nucleus] + diglyceride (1-16:1, 2-18:1) [nucleus]. PI 4,5-P2 phospholipase C (1-16:1, 2-18:1), nucleus (No1), encoded by PLC1.
- ATP + 1-phosphatidyl-1D-myo-inositol (1-18:0, 2-18:1) => ADP + H+ + 1-phosphatidyl-1D-myo-inositol 4-phosphate (1-18:0, 2-18:1) in the nucleus. phosphatidylinositol 4-kinase (1-18:0, 2-18:1), nucleus (EC 2.7.1.67), encoded by PIK1.
- ATP + 1-phosphatidyl-1D-myo-inositol 4-phosphate (1-18:0, 2-18:1) => ADP + H+ + 1-phosphatidyl-1D-myo-inositol 4,5-bisphosphate (1-18:0, 2-18:1) in the nucleus. PI 4-P 5-kinase (1-18:0, 2-18:1), nucleus (EC 2.7.1.68), encoded by MSS4.
- H2O [nucleus] + 1-phosphatidyl-1D-myo-inositol 4,5-bisphosphate (1-18:0, 2-18:1) [nucleus] + 3.2023e-07 prot_A0A0X8HRL3 [cytoplasm] => 1D-myo-inositol 1,4,5-trisphosphate [nucleus] + H+ [nucleus] + diglyceride (1-18:0, 2-18:1) [nucleus]. PI 4,5-P2 phospholipase C (1-18:0, 2-18:1), nucleus (No1), encoded by PLC1.
- ATP + 1-phosphatidyl-1D-myo-inositol (1-18:1, 2-18:1) => ADP + H+ + 1-phosphatidyl-1D-myo-inositol 4-phosphate (1-18:1, 2-18:1) in the nucleus. phosphatidylinositol 4-kinase (1-18:1, 2-18:1), nucleus (EC 2.7.1.67), encoded by PIK1.
- ATP + 1-phosphatidyl-1D-myo-inositol 4-phosphate (1-18:1, 2-18:1) => ADP + H+ + 1-phosphatidyl-1D-myo-inositol 4,5-bisphosphate (1-18:1, 2-18:1) in the nucleus. PI 4-P 5-kinase (1-18:1, 2-18:1), nucleus (EC 2.7.1.68), encoded by MSS4.
- H2O [nucleus] + 1-phosphatidyl-1D-myo-inositol 4,5-bisphosphate (1-18:1, 2-18:1) [nucleus] + 3.2023e-07 prot_A0A0X8HRL3 [cytoplasm] => 1D-myo-inositol 1,4,5-trisphosphate [nucleus] + H+ [nucleus] + diglyceride (1-18:1, 2-18:1) [nucleus]. PI 4,5-P2 phospholipase C (1-18:1, 2-18:1), nucleus (No1), encoded by PLC1.
- 1-phosphatidyl-1D-myo-inositol (1-16:0, 2-16:1) + ATP => H+ + ADP + 1-phosphatidyl-1D-myo-inositol 3-phosphate (1-16:0, 2-16:1) in the vacuolar membrane. phosphatidylinositol 3-kinase (1-16:0, 2-16:1), vacuolar membrane (EC 2.7.1.137, 2.7.11.1), encoded by VPS15 and VPS34.
- ATP + 1-phosphatidyl-1D-myo-inositol 3-phosphate (1-16:0, 2-16:1) => H+ + ADP + 1-phosphatidyl-1D-myo-inositol 3,5-bisphosphate (1-16:0, 2-16:1) in the vacuolar membrane. PI 3-P 5-kinase (1-16:0, 2-16:1), vacuolar membrane (EC 2.7.1.150), encoded by FAB1.
- ATP + 1-phosphatidyl-1D-myo-inositol (1-16:1, 2-16:1) => H+ + ADP + 1-phosphatidyl-1D-myo-inositol 3-phosphate (1-16:1, 2-16:1) in the vacuolar membrane. phosphatidylinositol 3-kinase (1-16:1, 2-16:1), vacuolar membrane (EC 2.7.1.137, 2.7.11.1), encoded by VPS15 and VPS34.
- ATP + 1-phosphatidyl-1D-myo-inositol 3-phosphate (1-16:1, 2-16:1) => H+ + ADP + 1-phosphatidyl-1D-myo-inositol 3,5-bisphosphate (1-16:1, 2-16:1) in the vacuolar membrane. PI 3-P 5-kinase (1-16:1, 2-16:1), vacuolar membrane (EC 2.7.1.150), encoded by FAB1.
- ATP + 1-phosphatidyl-1D-myo-inositol (1-18:0, 2-16:1) => H+ + ADP + 1-phosphatidyl-1D-myo-inositol 3-phosphate (1-18:0, 2-16:1) in the vacuolar membrane. phosphatidylinositol 3-kinase (1-18:0, 2-16:1), vacuolar membrane (EC 2.7.1.137, 2.7.11.1), encoded by VPS15 and VPS34.
- ATP + 1-phosphatidyl-1D-myo-inositol 3-phosphate (1-18:0, 2-16:1) => H+ + ADP + 1-phosphatidyl-1D-myo-inositol 3,5-bisphosphate (1-18:0, 2-16:1) in the vacuolar membrane. PI 3-P 5-kinase (1-18:0, 2-16:1), vacuolar membrane (EC 2.7.1.150), encoded by FAB1.
- ATP + 1-phosphatidyl-1D-myo-inositol (1-18:1, 2-16:1) => H+ + ADP + 1-phosphatidyl-1D-myo-inositol 3-phosphate (1-18:1, 2-16:1) in the vacuolar membrane. phosphatidylinositol 3-kinase (1-18:1, 2-16:1), vacuolar membrane (EC 2.7.1.137, 2.7.11.1), encoded by VPS15 and VPS34.
- ATP + 1-phosphatidyl-1D-myo-inositol 3-phosphate (1-18:1, 2-16:1) => H+ + ADP + 1-phosphatidyl-1D-myo-inositol 3,5-bisphosphate (1-18:1, 2-16:1) in the vacuolar membrane. PI 3-P 5-kinase (1-18:1, 2-16:1), vacuolar membrane (EC 2.7.1.150), encoded by FAB1.
- ATP + 1-phosphatidyl-1D-myo-inositol (1-16:0, 2-18:1) => H+ + ADP + 1-phosphatidyl-1D-myo-inositol 3-phosphate (1-16:0, 2-18:1) in the vacuolar membrane. phosphatidylinositol 3-kinase (1-16:0, 2-18:1), vacuolar membrane (EC 2.7.1.137, 2.7.11.1), encoded by VPS15 and VPS34.
- ATP + 1-phosphatidyl-1D-myo-inositol 3-phosphate (1-16:0, 2-18:1) => H+ + ADP + 1-phosphatidyl-1D-myo-inositol 3,5-bisphosphate (1-16:0, 2-18:1) in the vacuolar membrane. PI 3-P 5-kinase (1-16:0, 2-18:1), vacuolar membrane (EC 2.7.1.150), encoded by FAB1.
- ATP + 1-phosphatidyl-1D-myo-inositol (1-16:1, 2-18:1) => H+ + ADP + 1-phosphatidyl-1D-myo-inositol 3-phosphate (1-16:1, 2-18:1) in the vacuolar membrane. phosphatidylinositol 3-kinase (1-16:1, 2-18:1), vacuolar membrane (EC 2.7.1.137, 2.7.11.1), encoded by VPS15 and VPS34.
- ATP + 1-phosphatidyl-1D-myo-inositol 3-phosphate (1-16:1, 2-18:1) => H+ + ADP + 1-phosphatidyl-1D-myo-inositol 3,5-bisphosphate (1-16:1, 2-18:1) in the vacuolar membrane. PI 3-P 5-kinase (1-16:1, 2-18:1), vacuolar membrane (EC 2.7.1.150), encoded by FAB1.
- ATP + 1-phosphatidyl-1D-myo-inositol (1-18:0, 2-18:1) => H+ + ADP + 1-phosphatidyl-1D-myo-inositol 3-phosphate (1-18:0, 2-18:1) in the vacuolar membrane. phosphatidylinositol 3-kinase (1-18:0, 2-18:1), vacuolar membrane (EC 2.7.1.137, 2.7.11.1), encoded by VPS15 and VPS34.
- ATP + 1-phosphatidyl-1D-myo-inositol 3-phosphate (1-18:0, 2-18:1) => H+ + ADP + 1-phosphatidyl-1D-myo-inositol 3,5-bisphosphate (1-18:0, 2-18:1) in the vacuolar membrane. PI 3-P 5-kinase (1-18:0, 2-18:1), vacuolar membrane (EC 2.7.1.150), encoded by FAB1.
- ATP + 1-phosphatidyl-1D-myo-inositol (1-18:1, 2-18:1) => H+ + ADP + 1-phosphatidyl-1D-myo-inositol 3-phosphate (1-18:1, 2-18:1) in the vacuolar membrane. phosphatidylinositol 3-kinase (1-18:1, 2-18:1), vacuolar membrane (EC 2.7.1.137, 2.7.11.1), encoded by VPS15 and VPS34.
- ATP + 1-phosphatidyl-1D-myo-inositol 3-phosphate (1-18:1, 2-18:1) => H+ + ADP + 1-phosphatidyl-1D-myo-inositol 3,5-bisphosphate (1-18:1, 2-18:1) in the vacuolar membrane. PI 3-P 5-kinase (1-18:1, 2-18:1), vacuolar membrane (EC 2.7.1.150), encoded by FAB1.
- H2O + 1-phosphatidyl-1D-myo-inositol 3-phosphate (1-16:0, 2-16:1) => phosphate + 1-phosphatidyl-1D-myo-inositol (1-16:0, 2-16:1) in the endoplasmic reticulum membrane. PI 3-P phosphatase (1-16:0, 2-16:1), ER membrane (EC 3.1.3.-), encoded by SAC1.
- H2O + 1-phosphatidyl-1D-myo-inositol 3-phosphate (1-16:1, 2-16:1) => phosphate + 1-phosphatidyl-1D-myo-inositol (1-16:1, 2-16:1) in the endoplasmic reticulum membrane. PI 3-P phosphatase (1-16:1, 2-16:1), ER membrane (EC 3.1.3.-), encoded by SAC1.
- H2O + 1-phosphatidyl-1D-myo-inositol 3-phosphate (1-18:0, 2-16:1) => phosphate + 1-phosphatidyl-1D-myo-inositol (1-18:0, 2-16:1) in the endoplasmic reticulum membrane. PI 3-P phosphatase (1-18:0, 2-16:1), ER membrane (EC 3.1.3.-), encoded by SAC1.
- H2O + 1-phosphatidyl-1D-myo-inositol 3-phosphate (1-18:1, 2-16:1) => phosphate + 1-phosphatidyl-1D-myo-inositol (1-18:1, 2-16:1) in the endoplasmic reticulum membrane. PI 3-P phosphatase (1-18:1, 2-16:1), ER membrane (EC 3.1.3.-), encoded by SAC1.
- H2O + 1-phosphatidyl-1D-myo-inositol 3-phosphate (1-16:0, 2-18:1) => phosphate + 1-phosphatidyl-1D-myo-inositol (1-16:0, 2-18:1) in the endoplasmic reticulum membrane. PI 3-P phosphatase (1-16:0, 2-18:1), ER membrane (EC 3.1.3.-), encoded by SAC1.
- H2O + 1-phosphatidyl-1D-myo-inositol 3-phosphate (1-16:1, 2-18:1) => phosphate + 1-phosphatidyl-1D-myo-inositol (1-16:1, 2-18:1) in the endoplasmic reticulum membrane. PI 3-P phosphatase (1-16:1, 2-18:1), ER membrane (EC 3.1.3.-), encoded by SAC1.
- H2O + 1-phosphatidyl-1D-myo-inositol 3-phosphate (1-18:0, 2-18:1) => phosphate + 1-phosphatidyl-1D-myo-inositol (1-18:0, 2-18:1) in the endoplasmic reticulum membrane. PI 3-P phosphatase (1-18:0, 2-18:1), ER membrane (EC 3.1.3.-), encoded by SAC1.
- H2O + 1-phosphatidyl-1D-myo-inositol 3-phosphate (1-18:1, 2-18:1) => phosphate + 1-phosphatidyl-1D-myo-inositol (1-18:1, 2-18:1) in the endoplasmic reticulum membrane. PI 3-P phosphatase (1-18:1, 2-18:1), ER membrane (EC 3.1.3.-), encoded by SAC1.
- H2O + 1-phosphatidyl-1D-myo-inositol 3-phosphate (1-16:0, 2-16:1) => phosphate + 1-phosphatidyl-1D-myo-inositol (1-16:0, 2-16:1) in the Golgi membrane. PI 3-P phosphatase (1-16:0, 2-16:1), Golgi membrane (EC 3.1.3.-), encoded by SAC1.
- 1-phosphatidyl-1D-myo-inositol (1-16:0, 2-16:1) + ATP => H+ + ADP + 1-phosphatidyl-1D-myo-inositol 4-phosphate (1-16:0, 2-16:1) in the Golgi membrane. phosphatidylinositol 4-kinase (1-16:0, 2-16:1), Golgi membrane (EC 2.7.1.67), encoded by FRQ1 and PIK1.
- H2O + 1-phosphatidyl-1D-myo-inositol 4-phosphate (1-16:0, 2-16:1) => phosphate + 1-phosphatidyl-1D-myo-inositol (1-16:0, 2-16:1) in the Golgi membrane. PI 4-P phosphatase (1-16:0, 2-16:1), Golgi membrane (EC 3.1.3.-), encoded by SAC1.
- H2O + 1-phosphatidyl-1D-myo-inositol 3-phosphate (1-16:1, 2-16:1) => phosphate + 1-phosphatidyl-1D-myo-inositol (1-16:1, 2-16:1) in the Golgi membrane. PI 3-P phosphatase (1-16:1, 2-16:1), Golgi membrane (EC 3.1.3.-), encoded by SAC1.
- ATP + 1-phosphatidyl-1D-myo-inositol (1-16:1, 2-16:1) => H+ + ADP + 1-phosphatidyl-1D-myo-inositol 4-phosphate (1-16:1, 2-16:1) in the Golgi membrane. phosphatidylinositol 4-kinase (1-16:1, 2-16:1), Golgi membrane (EC 2.7.1.67), encoded by FRQ1 and PIK1.
- H2O + 1-phosphatidyl-1D-myo-inositol 4-phosphate (1-16:1, 2-16:1) => phosphate + 1-phosphatidyl-1D-myo-inositol (1-16:1, 2-16:1) in the Golgi membrane. PI 4-P phosphatase (1-16:1, 2-16:1), Golgi membrane (EC 3.1.3.-), encoded by SAC1.
- H2O + 1-phosphatidyl-1D-myo-inositol 3-phosphate (1-18:0, 2-16:1) => phosphate + 1-phosphatidyl-1D-myo-inositol (1-18:0, 2-16:1) in the Golgi membrane. PI 3-P phosphatase (1-18:0, 2-16:1), Golgi membrane (EC 3.1.3.-), encoded by SAC1.
- ATP + 1-phosphatidyl-1D-myo-inositol (1-18:0, 2-16:1) => H+ + ADP + 1-phosphatidyl-1D-myo-inositol 4-phosphate (1-18:0, 2-16:1) in the Golgi membrane. phosphatidylinositol 4-kinase (1-18:0, 2-16:1), Golgi membrane (EC 2.7.1.67), encoded by FRQ1 and PIK1.
- H2O + 1-phosphatidyl-1D-myo-inositol 4-phosphate (1-18:0, 2-16:1) => phosphate + 1-phosphatidyl-1D-myo-inositol (1-18:0, 2-16:1) in the Golgi membrane. PI 4-P phosphatase (1-18:0, 2-16:1), Golgi membrane (EC 3.1.3.-), encoded by SAC1.
- H2O + 1-phosphatidyl-1D-myo-inositol 3-phosphate (1-18:1, 2-16:1) => phosphate + 1-phosphatidyl-1D-myo-inositol (1-18:1, 2-16:1) in the Golgi membrane. PI 3-P phosphatase (1-18:1, 2-16:1), Golgi membrane (EC 3.1.3.-), encoded by SAC1.
- ATP + 1-phosphatidyl-1D-myo-inositol (1-18:1, 2-16:1) => H+ + ADP + 1-phosphatidyl-1D-myo-inositol 4-phosphate (1-18:1, 2-16:1) in the Golgi membrane. phosphatidylinositol 4-kinase (1-18:1, 2-16:1), Golgi membrane (EC 2.7.1.67), encoded by FRQ1 and PIK1.
- H2O + 1-phosphatidyl-1D-myo-inositol 4-phosphate (1-18:1, 2-16:1) => phosphate + 1-phosphatidyl-1D-myo-inositol (1-18:1, 2-16:1) in the Golgi membrane. PI 4-P phosphatase (1-18:1, 2-16:1), Golgi membrane (EC 3.1.3.-), encoded by SAC1.
- H2O + 1-phosphatidyl-1D-myo-inositol 3-phosphate (1-16:0, 2-18:1) => phosphate + 1-phosphatidyl-1D-myo-inositol (1-16:0, 2-18:1) in the Golgi membrane. PI 3-P phosphatase (1-16:0, 2-18:1), Golgi membrane (EC 3.1.3.-), encoded by SAC1.
- ATP + 1-phosphatidyl-1D-myo-inositol (1-16:0, 2-18:1) => H+ + ADP + 1-phosphatidyl-1D-myo-inositol 4-phosphate (1-16:0, 2-18:1) in the Golgi membrane. phosphatidylinositol 4-kinase (1-16:0, 2-18:1), Golgi membrane (EC 2.7.1.67), encoded by FRQ1 and PIK1.
- H2O + 1-phosphatidyl-1D-myo-inositol 4-phosphate (1-16:0, 2-18:1) => phosphate + 1-phosphatidyl-1D-myo-inositol (1-16:0, 2-18:1) in the Golgi membrane. PI 4-P phosphatase (1-16:0, 2-18:1), Golgi membrane (EC 3.1.3.-), encoded by SAC1.
- H2O + 1-phosphatidyl-1D-myo-inositol 3-phosphate (1-16:1, 2-18:1) => phosphate + 1-phosphatidyl-1D-myo-inositol (1-16:1, 2-18:1) in the Golgi membrane. PI 3-P phosphatase (1-16:1, 2-18:1), Golgi membrane (EC 3.1.3.-), encoded by SAC1.
- ATP + 1-phosphatidyl-1D-myo-inositol (1-16:1, 2-18:1) => H+ + ADP + 1-phosphatidyl-1D-myo-inositol 4-phosphate (1-16:1, 2-18:1) in the Golgi membrane. phosphatidylinositol 4-kinase (1-16:1, 2-18:1), Golgi membrane (EC 2.7.1.67), encoded by FRQ1 and PIK1.
- H2O + 1-phosphatidyl-1D-myo-inositol 4-phosphate (1-16:1, 2-18:1) => phosphate + 1-phosphatidyl-1D-myo-inositol (1-16:1, 2-18:1) in the Golgi membrane. PI 4-P phosphatase (1-16:1, 2-18:1), Golgi membrane (EC 3.1.3.-), encoded by SAC1.
- H2O + 1-phosphatidyl-1D-myo-inositol 3-phosphate (1-18:0, 2-18:1) => phosphate + 1-phosphatidyl-1D-myo-inositol (1-18:0, 2-18:1) in the Golgi membrane. PI 3-P phosphatase (1-18:0, 2-18:1), Golgi membrane (EC 3.1.3.-), encoded by SAC1.
- ATP + 1-phosphatidyl-1D-myo-inositol (1-18:0, 2-18:1) => H+ + ADP + 1-phosphatidyl-1D-myo-inositol 4-phosphate (1-18:0, 2-18:1) in the Golgi membrane. phosphatidylinositol 4-kinase (1-18:0, 2-18:1), Golgi membrane (EC 2.7.1.67), encoded by FRQ1 and PIK1.
- H2O + 1-phosphatidyl-1D-myo-inositol 4-phosphate (1-18:0, 2-18:1) => phosphate + 1-phosphatidyl-1D-myo-inositol (1-18:0, 2-18:1) in the Golgi membrane. PI 4-P phosphatase (1-18:0, 2-18:1), Golgi membrane (EC 3.1.3.-), encoded by SAC1.
- H2O + 1-phosphatidyl-1D-myo-inositol 3-phosphate (1-18:1, 2-18:1) => phosphate + 1-phosphatidyl-1D-myo-inositol (1-18:1, 2-18:1) in the Golgi membrane. PI 3-P phosphatase (1-18:1, 2-18:1), Golgi membrane (EC 3.1.3.-), encoded by SAC1.
- ATP + 1-phosphatidyl-1D-myo-inositol (1-18:1, 2-18:1) => H+ + ADP + 1-phosphatidyl-1D-myo-inositol 4-phosphate (1-18:1, 2-18:1) in the Golgi membrane. phosphatidylinositol 4-kinase (1-18:1, 2-18:1), Golgi membrane (EC 2.7.1.67), encoded by FRQ1 and PIK1.
- H2O + 1-phosphatidyl-1D-myo-inositol 4-phosphate (1-18:1, 2-18:1) => phosphate + 1-phosphatidyl-1D-myo-inositol (1-18:1, 2-18:1) in the Golgi membrane. PI 4-P phosphatase (1-18:1, 2-18:1), Golgi membrane (EC 3.1.3.-), encoded by SAC1.
- H2O + 1-phosphatidyl-1D-myo-inositol 3,5-bisphosphate (1-16:0, 2-16:1) => 1-phosphatidyl-1D-myo-inositol 3-phosphate (1-16:0, 2-16:1) + phosphate in the cell envelope. PI 3,5-P2 phosphatase (1-16:0, 2-16:1), cell envelope (EC 3.1.3.-, 3.1.3.36), encoded by AW171_hschr31547 or INP53.
- H2O + 1-phosphatidyl-1D-myo-inositol 3-phosphate (1-16:0, 2-16:1) => 1-phosphatidyl-1D-myo-inositol (1-16:0, 2-16:1) + phosphate in the cell envelope. PI 3-P phosphatase (1-16:0, 2-16:1), cell envelope (EC 3.1.3.-, 3.1.3.36), encoded by AW171_hschr31547 or INP53.
- ATP + 1-phosphatidyl-1D-myo-inositol (1-16:0, 2-16:1) => H+ + ADP + 1-phosphatidyl-1D-myo-inositol 4-phosphate (1-16:0, 2-16:1) in the cell envelope. phosphatidylinositol 4-kinase (1-16:0, 2-16:1), cell envelope (EC 2.7.1.67), encoded by LSB6 or STT4.
- ATP + 1-phosphatidyl-1D-myo-inositol 4-phosphate (1-16:0, 2-16:1) => H+ + ADP + 1-phosphatidyl-1D-myo-inositol 4,5-bisphosphate (1-16:0, 2-16:1) in the cell envelope. PI 4-P 5-kinase (1-16:0, 2-16:1), cell envelope (EC 2.7.1.68), encoded by MSS4.
- 1-phosphatidyl-1D-myo-inositol 4,5-bisphosphate (1-16:0, 2-16:1) + H2O => 1-phosphatidyl-1D-myo-inositol 4-phosphate (1-16:0, 2-16:1) + phosphate in the cell envelope. PI 4,5-P2 phosphatase (1-16:0, 2-16:1), cell envelope (EC 3.1.3.-, 3.1.3.36), encoded by INP51 or AW171_hschr31547 or INP53.
- 1-phosphatidyl-1D-myo-inositol 4-phosphate (1-16:0, 2-16:1) + H2O => 1-phosphatidyl-1D-myo-inositol (1-16:0, 2-16:1) + phosphate in the cell envelope. PI 4-P phosphatase (1-16:0, 2-16:1), cell envelope (EC 3.1.3.-, 3.1.3.36), encoded by AW171_hschr31547 or INP53.
- H2O + 1-phosphatidyl-1D-myo-inositol 3,5-bisphosphate (1-16:1, 2-16:1) => phosphate + 1-phosphatidyl-1D-myo-inositol 3-phosphate (1-16:1, 2-16:1) in the cell envelope. PI 3,5-P2 phosphatase (1-16:1, 2-16:1), cell envelope (EC 3.1.3.-, 3.1.3.36), encoded by AW171_hschr31547 or INP53.
- H2O + 1-phosphatidyl-1D-myo-inositol 3-phosphate (1-16:1, 2-16:1) => 1-phosphatidyl-1D-myo-inositol (1-16:1, 2-16:1) + phosphate in the cell envelope. PI 3-P phosphatase (1-16:1, 2-16:1), cell envelope (EC 3.1.3.-, 3.1.3.36), encoded by AW171_hschr31547 or INP53.
- ATP + 1-phosphatidyl-1D-myo-inositol (1-16:1, 2-16:1) => H+ + ADP + 1-phosphatidyl-1D-myo-inositol 4-phosphate (1-16:1, 2-16:1) in the cell envelope. phosphatidylinositol 4-kinase (1-16:1, 2-16:1), cell envelope (EC 2.7.1.67), encoded by LSB6 or STT4.
- ATP + 1-phosphatidyl-1D-myo-inositol 4-phosphate (1-16:1, 2-16:1) => H+ + ADP + 1-phosphatidyl-1D-myo-inositol 4,5-bisphosphate (1-16:1, 2-16:1) in the cell envelope. PI 4-P 5-kinase (1-16:1, 2-16:1), cell envelope (EC 2.7.1.68), encoded by MSS4.
- 1-phosphatidyl-1D-myo-inositol 4,5-bisphosphate (1-16:1, 2-16:1) + H2O => 1-phosphatidyl-1D-myo-inositol 4-phosphate (1-16:1, 2-16:1) + phosphate in the cell envelope. PI 4,5-P2 phosphatase (1-16:1, 2-16:1), cell envelope (EC 3.1.3.-, 3.1.3.36), encoded by INP51 or AW171_hschr31547 or INP53.
- 1-phosphatidyl-1D-myo-inositol 4-phosphate (1-16:1, 2-16:1) + H2O => 1-phosphatidyl-1D-myo-inositol (1-16:1, 2-16:1) + phosphate in the cell envelope. PI 4-P phosphatase (1-16:1, 2-16:1), cell envelope (EC 3.1.3.-, 3.1.3.36), encoded by AW171_hschr31547 or INP53.
- H2O + 1-phosphatidyl-1D-myo-inositol 3,5-bisphosphate (1-18:0, 2-16:1) => phosphate + 1-phosphatidyl-1D-myo-inositol 3-phosphate (1-18:0, 2-16:1) in the cell envelope. PI 3,5-P2 phosphatase (1-18:0, 2-16:1), cell envelope (EC 3.1.3.-, 3.1.3.36), encoded by AW171_hschr31547 or INP53.
- H2O + 1-phosphatidyl-1D-myo-inositol 3-phosphate (1-18:0, 2-16:1) => 1-phosphatidyl-1D-myo-inositol (1-18:0, 2-16:1) + phosphate in the cell envelope. PI 3-P phosphatase (1-18:0, 2-16:1), cell envelope (EC 3.1.3.-, 3.1.3.36), encoded by AW171_hschr31547 or INP53.
- ATP + 1-phosphatidyl-1D-myo-inositol (1-18:0, 2-16:1) => H+ + ADP + 1-phosphatidyl-1D-myo-inositol 4-phosphate (1-18:0, 2-16:1) in the cell envelope. phosphatidylinositol 4-kinase (1-18:0, 2-16:1), cell envelope (EC 2.7.1.67), encoded by LSB6 or STT4.
- ATP + 1-phosphatidyl-1D-myo-inositol 4-phosphate (1-18:0, 2-16:1) => H+ + ADP + 1-phosphatidyl-1D-myo-inositol 4,5-bisphosphate (1-18:0, 2-16:1) in the cell envelope. PI 4-P 5-kinase (1-18:0, 2-16:1), cell envelope (EC 2.7.1.68), encoded by MSS4.
- 1-phosphatidyl-1D-myo-inositol 4,5-bisphosphate (1-18:0, 2-16:1) + H2O => 1-phosphatidyl-1D-myo-inositol 4-phosphate (1-18:0, 2-16:1) + phosphate in the cell envelope. PI 4,5-P2 phosphatase (1-18:0, 2-16:1), cell envelope (EC 3.1.3.-, 3.1.3.36), encoded by INP51 or AW171_hschr31547 or INP53.
- 1-phosphatidyl-1D-myo-inositol 4-phosphate (1-18:0, 2-16:1) + H2O => 1-phosphatidyl-1D-myo-inositol (1-18:0, 2-16:1) + phosphate in the cell envelope. PI 4-P phosphatase (1-18:0, 2-16:1), cell envelope (EC 3.1.3.-, 3.1.3.36), encoded by AW171_hschr31547 or INP53.
- H2O + 1-phosphatidyl-1D-myo-inositol 3,5-bisphosphate (1-18:1, 2-16:1) => phosphate + 1-phosphatidyl-1D-myo-inositol 3-phosphate (1-18:1, 2-16:1) in the cell envelope. PI 3,5-P2 phosphatase (1-18:1, 2-16:1), cell envelope (EC 3.1.3.-, 3.1.3.36), encoded by AW171_hschr31547 or INP53.
- H2O + 1-phosphatidyl-1D-myo-inositol 3-phosphate (1-18:1, 2-16:1) => 1-phosphatidyl-1D-myo-inositol (1-18:1, 2-16:1) + phosphate in the cell envelope. PI 3-P phosphatase (1-18:1, 2-16:1), cell envelope (EC 3.1.3.-, 3.1.3.36), encoded by AW171_hschr31547 or INP53.
- ATP + 1-phosphatidyl-1D-myo-inositol (1-18:1, 2-16:1) => H+ + ADP + 1-phosphatidyl-1D-myo-inositol 4-phosphate (1-18:1, 2-16:1) in the cell envelope. phosphatidylinositol 4-kinase (1-18:1, 2-16:1), cell envelope (EC 2.7.1.67), encoded by LSB6 or STT4.
- ATP + 1-phosphatidyl-1D-myo-inositol 4-phosphate (1-18:1, 2-16:1) => H+ + ADP + 1-phosphatidyl-1D-myo-inositol 4,5-bisphosphate (1-18:1, 2-16:1) in the cell envelope. PI 4-P 5-kinase (1-18:1, 2-16:1), cell envelope (EC 2.7.1.68), encoded by MSS4.
- 1-phosphatidyl-1D-myo-inositol 4,5-bisphosphate (1-18:1, 2-16:1) + H2O => 1-phosphatidyl-1D-myo-inositol 4-phosphate (1-18:1, 2-16:1) + phosphate in the cell envelope. PI 4,5-P2 phosphatase (1-18:1, 2-16:1), cell envelope (EC 3.1.3.-, 3.1.3.36), encoded by INP51 or AW171_hschr31547 or INP53.
- 1-phosphatidyl-1D-myo-inositol 4-phosphate (1-18:1, 2-16:1) + H2O => 1-phosphatidyl-1D-myo-inositol (1-18:1, 2-16:1) + phosphate in the cell envelope. PI 4-P phosphatase (1-18:1, 2-16:1), cell envelope (EC 3.1.3.-, 3.1.3.36), encoded by AW171_hschr31547 or INP53.
- H2O + 1-phosphatidyl-1D-myo-inositol 3,5-bisphosphate (1-16:0, 2-18:1) => phosphate + 1-phosphatidyl-1D-myo-inositol 3-phosphate (1-16:0, 2-18:1) in the cell envelope. PI 3,5-P2 phosphatase (1-16:0, 2-18:1), cell envelope (EC 3.1.3.-, 3.1.3.36), encoded by AW171_hschr31547 or INP53.
- H2O + 1-phosphatidyl-1D-myo-inositol 3-phosphate (1-16:0, 2-18:1) => 1-phosphatidyl-1D-myo-inositol (1-16:0, 2-18:1) + phosphate in the cell envelope. PI 3-P phosphatase (1-16:0, 2-18:1), cell envelope (EC 3.1.3.-, 3.1.3.36), encoded by AW171_hschr31547 or INP53.
- ATP + 1-phosphatidyl-1D-myo-inositol (1-16:0, 2-18:1) => H+ + ADP + 1-phosphatidyl-1D-myo-inositol 4-phosphate (1-16:0, 2-18:1) in the cell envelope. phosphatidylinositol 4-kinase (1-16:0, 2-18:1), cell envelope (EC 2.7.1.67), encoded by LSB6 or STT4.
- ATP + 1-phosphatidyl-1D-myo-inositol 4-phosphate (1-16:0, 2-18:1) => H+ + ADP + 1-phosphatidyl-1D-myo-inositol 4,5-bisphosphate (1-16:0, 2-18:1) in the cell envelope. PI 4-P 5-kinase (1-16:0, 2-18:1), cell envelope (EC 2.7.1.68), encoded by MSS4.
- 1-phosphatidyl-1D-myo-inositol 4,5-bisphosphate (1-16:0, 2-18:1) + H2O => 1-phosphatidyl-1D-myo-inositol 4-phosphate (1-16:0, 2-18:1) + phosphate in the cell envelope. PI 4,5-P2 phosphatase (1-16:0, 2-18:1), cell envelope (EC 3.1.3.-, 3.1.3.36), encoded by INP51 or AW171_hschr31547 or INP53.
- 1-phosphatidyl-1D-myo-inositol 4-phosphate (1-16:0, 2-18:1) + H2O => 1-phosphatidyl-1D-myo-inositol (1-16:0, 2-18:1) + phosphate in the cell envelope. PI 4-P phosphatase (1-16:0, 2-18:1), cell envelope (EC 3.1.3.-, 3.1.3.36), encoded by AW171_hschr31547 or INP53.
- H2O + 1-phosphatidyl-1D-myo-inositol 3,5-bisphosphate (1-16:1, 2-18:1) => phosphate + 1-phosphatidyl-1D-myo-inositol 3-phosphate (1-16:1, 2-18:1) in the cell envelope. PI 3,5-P2 phosphatase (1-16:1, 2-18:1), cell envelope (EC 3.1.3.-, 3.1.3.36), encoded by AW171_hschr31547 or INP53.
- H2O + 1-phosphatidyl-1D-myo-inositol 3-phosphate (1-16:1, 2-18:1) => 1-phosphatidyl-1D-myo-inositol (1-16:1, 2-18:1) + phosphate in the cell envelope. PI 3-P phosphatase (1-16:1, 2-18:1), cell envelope (EC 3.1.3.-, 3.1.3.36), encoded by AW171_hschr31547 or INP53.
- ATP + 1-phosphatidyl-1D-myo-inositol (1-16:1, 2-18:1) => H+ + ADP + 1-phosphatidyl-1D-myo-inositol 4-phosphate (1-16:1, 2-18:1) in the cell envelope. phosphatidylinositol 4-kinase (1-16:1, 2-18:1), cell envelope (EC 2.7.1.67), encoded by LSB6 or STT4.
- ATP + 1-phosphatidyl-1D-myo-inositol 4-phosphate (1-16:1, 2-18:1) => H+ + ADP + 1-phosphatidyl-1D-myo-inositol 4,5-bisphosphate (1-16:1, 2-18:1) in the cell envelope. PI 4-P 5-kinase (1-16:1, 2-18:1), cell envelope (EC 2.7.1.68), encoded by MSS4.
- 1-phosphatidyl-1D-myo-inositol 4,5-bisphosphate (1-16:1, 2-18:1) + H2O => 1-phosphatidyl-1D-myo-inositol 4-phosphate (1-16:1, 2-18:1) + phosphate in the cell envelope. PI 4,5-P2 phosphatase (1-16:1, 2-18:1), cell envelope (EC 3.1.3.-, 3.1.3.36), encoded by INP51 or AW171_hschr31547 or INP53.
- 1-phosphatidyl-1D-myo-inositol 4-phosphate (1-16:1, 2-18:1) + H2O => 1-phosphatidyl-1D-myo-inositol (1-16:1, 2-18:1) + phosphate in the cell envelope. PI 4-P phosphatase (1-16:1, 2-18:1), cell envelope (EC 3.1.3.-, 3.1.3.36), encoded by AW171_hschr31547 or INP53.
- H2O + 1-phosphatidyl-1D-myo-inositol 3,5-bisphosphate (1-18:0, 2-18:1) => phosphate + 1-phosphatidyl-1D-myo-inositol 3-phosphate (1-18:0, 2-18:1) in the cell envelope. PI 3,5-P2 phosphatase (1-18:0, 2-18:1), cell envelope (EC 3.1.3.-, 3.1.3.36), encoded by AW171_hschr31547 or INP53.
- H2O + 1-phosphatidyl-1D-myo-inositol 3-phosphate (1-18:0, 2-18:1) => 1-phosphatidyl-1D-myo-inositol (1-18:0, 2-18:1) + phosphate in the cell envelope. PI 3-P phosphatase (1-18:0, 2-18:1), cell envelope (EC 3.1.3.-, 3.1.3.36), encoded by AW171_hschr31547 or INP53.
- ATP + 1-phosphatidyl-1D-myo-inositol (1-18:0, 2-18:1) => H+ + ADP + 1-phosphatidyl-1D-myo-inositol 4-phosphate (1-18:0, 2-18:1) in the cell envelope. phosphatidylinositol 4-kinase (1-18:0, 2-18:1), cell envelope (EC 2.7.1.67), encoded by LSB6 or STT4.
- ATP + 1-phosphatidyl-1D-myo-inositol 4-phosphate (1-18:0, 2-18:1) => H+ + ADP + 1-phosphatidyl-1D-myo-inositol 4,5-bisphosphate (1-18:0, 2-18:1) in the cell envelope. PI 4-P 5-kinase (1-18:0, 2-18:1), cell envelope (EC 2.7.1.68), encoded by MSS4.
- 1-phosphatidyl-1D-myo-inositol 4,5-bisphosphate (1-18:0, 2-18:1) + H2O => 1-phosphatidyl-1D-myo-inositol 4-phosphate (1-18:0, 2-18:1) + phosphate in the cell envelope. PI 4,5-P2 phosphatase (1-18:0, 2-18:1), cell envelope (EC 3.1.3.-, 3.1.3.36), encoded by INP51 or AW171_hschr31547 or INP53.
- 1-phosphatidyl-1D-myo-inositol 4-phosphate (1-18:0, 2-18:1) + H2O => 1-phosphatidyl-1D-myo-inositol (1-18:0, 2-18:1) + phosphate in the cell envelope. PI 4-P phosphatase (1-18:0, 2-18:1), cell envelope (EC 3.1.3.-, 3.1.3.36), encoded by AW171_hschr31547 or INP53.

Subsystem: Phosphatidylinositol signaling system